# O-Antigen repeat unit biosynthesis - Formosa sp. Hel1_33_131
KEGG pathway for00542
Organism: Formosa sp. Hel1_33_131 (Prokaryotes > Bacteria > Bacteroidota > Formosa)
The steps and any description are KEGG's general ones. This genome's genes are matched to them by orthology.
Class: Metabolism > Glycan biosynthesis and metabolism

[Genes]
FORMB_10160: UDP-N-acetylmuramyl pentapeptide phosphotransferase [K02851; EC 2.7.8.33, 2.7.8.35]
